Phosphate and sulfur in Aneurinibacillus migulanus DSM 2895
Subsystem of EMBL GEMs Aneurinibacillus migulanus DSM 2895, a genome-scale metabolic model of Aneurinibacillus migulanus DSM 2895. It holds 8 reactions and 3 genes.
The model file names no subsystems; reactions are grouped by the subsystem or pathway that their identifiers have in BiGG, VMH, KEGG or MetaCyc, so a group may be only a fragment of its pathway.

- O2 + Ethanesulfonate + Flavin mononucleotide reduced => Acetaldehyde + FMN + H+ + H2O + Sulfite in the cytosol. FMN dependent monooxygenase  ethanesulfonate, encoded by AF333_RS12920.
- 4 H+ + 3 NADPH + Sulfite => 3 H2O + Hydrogen sulfide + 3 NADP+ in the cytosol. Sulfite reductase  NADPH2 (EC 1.8.1.2), encoded by AF333_RS16715 or cysI.
- Methanesulfonate + O2 + Flavin mononucleotide reduced => Formaldehyde + FMN + H+ + H2O + Sulfite in the cytosol. FmnRD dependent monooxygenase  methanesulfonate, encoded by AF333_RS12920.
- O2 + Butanesulfonate + Flavin mononucleotide reduced => Butanal + FMN + H+ + H2O + Sulfite in the cytosol. FMN dependent monooxygenase  butanesulfonate, encoded by AF333_RS12920.
- O2 + Flavin mononucleotide reduced + Hexanesulfonate => FMN + H+ + H2O + Sulfite + Hexanal in the cytosol. FMN dependent monooxygenase  hexanesulfonate, encoded by AF333_RS12920.
- O2 + Taurine + Flavin mononucleotide reduced => FMN + H+ + H2O + Sulfite + Aminoacetaldehyde in the cytosol. FMN dependent monooxygenase  taurine, encoded by AF333_RS12920.
- O2 + Flavin mononucleotide reduced + Sulfoacetate => FMN + Glyoxylate + H+ + H2O + Sulfite in the cytosol. FMN dependent monooxygenase  sulfoacetate, encoded by AF333_RS12920.
- O2 + Flavin mononucleotide reduced + Isethionate => FMN + Glycolaldehyde + H+ + H2O + Sulfite in the cytosol. FMN dependent monooxygenase  isethionate, encoded by AF333_RS12920.

Genes: AF333_RS12920, AF333_RS16715, cysI